# Protein biosynthesis > translation initiation > Pre-Initiation Complex (PIC) module > eIF2 Met-tRNA binding factor activity > eIF2-regulatory factor (eIF5C)

Organism: Salvia bowleyana
Source: MapMan bin assignment (PLAZA 5.0)

Genes assigned to this bin (1):
- SalBow1G2501

Identifier: 17.4.1.2.4
Parent bin: Protein biosynthesis > translation initiation > Pre-Initiation Complex (PIC) module > eIF2 Met-tRNA binding factor activity
